Organism: Pseudomonas jessenii. Proteins placed by automatic annotation (unreviewed entries).

Sub-pathway: 3-deoxy-D-manno-octulosonate from D-ribulose 5-phosphate
Step 2 of 3: 3-deoxy-8-phosphooctulonate synthase (EC 2.5.1.55). Genes: kdsA (SAMN04490187_2116, A0A231GJF4), kdsA (FHG55_22050, A0A5C4KUU7)
  D-arabinose 5-phosphate + phosphoenolpyruvate + H2O = 3-deoxy-alpha-D-manno-2-octulosonate-8-phosphate + phosphate [RHEA:14053]

Pathway: 3-deoxy-D-manno-octulosonate biosynthesis (carbohydrate biosynthesis) in Pseudomonas jessenii.
